(R,R)-butane-2,3-diol biosynthesis in Enterococcus ratti

Class: Polyol metabolism. Proteins placed by automatic annotation (unreviewed entries).

Sub-pathway: (R,R)-butane-2,3-diol from pyruvate
Step 2 of 3: acetolactate decarboxylase (EC 4.1.1.5). Genes: RV14_GL001112 (A0A1L8WCT9)
  (2S)-2-acetolactate + H(+) = (R)-acetoin + CO2 [RHEA:21580]
